Organism: Corynebacterium renale. Proteins placed by automatic annotation (unreviewed entries).

Sub-pathway: D-glyceraldehyde 3-phosphate and acetaldehyde from 2-deoxy-alpha-D-ribose 1-phosphate
Step 2 of 2: deoxyribose-phosphate aldolase (EC 4.1.2.4). Genes: deoC (ATK06_1300, A0A2A9DNC1)
  2-deoxy-D-ribose 5-phosphate = D-glyceraldehyde 3-phosphate + acetaldehyde [RHEA:12821]

Pathway: 2-deoxy-D-ribose 1-phosphate degradation (carbohydrate degradation) in Corynebacterium renale.
